EMBL GEMs Ezakiella massiliensis Marseille P2951: Purine and Pyrimidine Biosynthesis
Organism: Ezakiella massiliensis Marseille P2951
17 reactions and 17 genes.
The model file names no subsystems; reactions are grouped by the subsystem or pathway that their identifiers have in BiGG, VMH, KEGG or MetaCyc, so a group may be only a fragment of its pathway.

1. Aspartate carbamoyltransferase, EC 2.1.3.2
   L-Aspartate + Carbamoyl phosphate → N-Carbamoyl-L-aspartate + H+ + Phosphate  (cytosol)
   Genes: WP_075573456.1 and WP_075573457.1

2. Dihydroorotase, EC 3.5.2.3
   (S)-Dihydroorotate + H2O ⇌ N-Carbamoyl-L-aspartate + H+  (cytosol)
   Genes: WP_075574168.1 or WP_083427792.1

3. Dihydroorotic acid (menaquinone-8)
   (S)-Dihydroorotate + Menaquinone 8 → Menaquinol 8 + Orotate  (cytosol)
   Genes: WP_075573459.1 and WP_075573460.1

4. Orotate phosphoribosyltransferase, EC 2.4.2.10
   Orotidine 5'-phosphate + Diphosphate ⇌ Orotate + 5-Phospho-alpha-D-ribose 1-diphosphate  (cytosol)
   Genes: WP_075573461.1

5. Glutamine phosphoribosyldiphosphate amidotransferase, EC 2.4.2.14
   L-Glutamine + H2O + 5-Phospho-alpha-D-ribose 1-diphosphate → L-Glutamate + Diphosphate + 5-Phospho-beta-D-ribosylamine  (cytosol)
   Genes: WP_075573421.1

6. Phosphoribosylglycinamide synthase, EC 6.3.4.13
   ATP + Glycine + 5-Phospho-beta-D-ribosylamine ⇌ ADP + N1-(5-Phospho-D-ribosyl)glycinamide + H+ + Phosphate  (cytosol)

7. Phosphoribosylglycinamide formyltransferase, EC 2.1.2.2
   10-Formyltetrahydrofolate + N1-(5-Phospho-D-ribosyl)glycinamide ⇌ N2-Formyl-N1-(5-phospho-D-ribosyl)glycinamide + H+ + 5,6,7,8-Tetrahydrofolate  (cytosol)
   Genes: WP_075573423.1

8. Phosphoribosylformylglycinamidine synthase, EC 6.3.5.3
   ATP + N2-Formyl-N1-(5-phospho-D-ribosyl)glycinamide + L-Glutamine + H2O → ADP + 2-(Formamido)-N1-(5-phospho-D-ribosyl)acetamidine + L-Glutamate + H+ + Phosphate  (cytosol)
   Genes: WP_075573540.1

9. Phosphoribosylaminoimidazole synthase, EC 6.3.3.1
   ATP + 2-(Formamido)-N1-(5-phospho-D-ribosyl)acetamidine → ADP + 5-amino-1-(5-phospho-D-ribosyl)imidazole + 2 H+ + Phosphate  (cytosol)
   Genes: WP_075573422.1

10. Phosphoribosylaminoimidazolecarboxamide formyltransferase, EC 2.1.2.3
   10-Formyltetrahydrofolate + 5-Amino-1-(5-Phospho-D-ribosyl)imidazole-4-carboxamide ⇌ 5-Formamido-1-(5-phospho-D-ribosyl)imidazole-4-carboxamide + 5,6,7,8-Tetrahydrofolate  (cytosol)
   Genes: WP_075573424.1

11. IMP cyclohydrolase, EC 3.5.4.10
   H2O + IMP ⇌ 5-Formamido-1-(5-phospho-D-ribosyl)imidazole-4-carboxamide  (cytosol)
   Genes: WP_075573424.1

12. IMP dehydrogenase, EC 1.1.1.205
   H2O + IMP + Nicotinamide adenine dinucleotide → H+ + Nicotinamide adenine dinucleotide - reduced + Xanthosine 5'-phosphate  (cytosol)
   Genes: WP_075573434.1

13. GMP synthase, EC 6.3.5.2
   ATP + L-Glutamine + H2O + Xanthosine 5'-phosphate → AMP + L-Glutamate + GMP + 2 H+ + Diphosphate  (cytosol)
   Genes: WP_075574446.1

14. Guanylate kinase  GMPdATP, EC 2.7.4.8
   DATP + GMP ⇌ DADP + GDP  (cytosol)
   Genes: WP_075573688.1

15. Orotidine-5'-phosphate decarboxylase, EC 4.1.1.23
   H+ + Orotidine 5'-phosphate → CO2 + UMP  (cytosol)
   Genes: WP_075573458.1

16. Phosphoribosylaminoimidazolesuccinocarboxamide synthase, EC 6.3.2.6
   5-amino-1-(5-phospho-D-ribosyl)imidazole-4-carboxylate + L-Aspartate + ATP → (S)-2-[5-Amino-1-(5-phospho-D-ribosyl)imidazole-4-carboxamido]succinate + ADP + H+ + Phosphate  (cytosol)
   Genes: WP_075574266.1

17. Adenylosuccinate lyase, EC 4.3.2.2
   (S)-2-[5-Amino-1-(5-phospho-D-ribosyl)imidazole-4-carboxamido]succinate ⇌ 5-Amino-1-(5-Phospho-D-ribosyl)imidazole-4-carboxamide + Fumarate  (cytosol)

Genes: WP_075573424.1, WP_075573456.1, WP_075573457.1, WP_075573459.1, WP_075573460.1, WP_075574168.1, WP_083427792.1, WP_075573423.1, WP_075573688.1, WP_075573421.1, WP_075574446.1, WP_075573434.1, WP_075573458.1, WP_075573461.1, WP_075573422.1, WP_075574266.1, WP_075573540.1